A KEGG organism pathway
Organism: Zalophus californianus (California sea lion) (Eukaryotes > Animals > Mammals > Carnivora)
Derived from the reference map by orthology, which does not show that the pathway is active here.

## Interactions and regulation (reference wiring, genes placed by orthology)
  RIGI activates MAVS.
  MAVS activates TRAF3 and CHUK group (CHUK, IKBKB, IKBKG, 113930597 [IKBKG], 118356554 [IKBKG]).
  TRAF3 activates the complex of IKBKE + TBK1.
  The complex of IKBKE + TBK1 activates IRF3 by phosphorylation.
  IRF3 induces expression of 113912225 [IFNA] group (113912225 [IFNA], 113934655 [IFNA], 113934667 [IFNA], 113934678 [IFNA], 113934682 [IFNA], 113934985 [IFNA]) and IFNB1.
  CHUK group activates NFKBIB/NFKBIA.
  IFIH1 activates MAVS.
  NFKB1/RELA induces expression of 113912225 [IFNA] group and IFNB1.
  TLR2/TLR4 activates MYD88.
  MYD88 activates IRAK1/IRAK4.
  IRAK1/IRAK4 activates TRAF6.
  TRAF6 activates the complex of MAP3K7 + TAB2.
  The complex of MAP3K7 + TAB2 activates CHUK group by phosphorylation.
  The complex of MAP3K7 + TAB2 indirectly activates MAPK8/MAPK10/MAPK9.
  MAPK8/MAPK10/MAPK9 activates JUN/FOS.
  JUN/FOS induces expression of IL1A/IL1B, IL6 and IL12A/IL12B.
  TLR7/113917950 [TLR9] activates MYD88.
  IRAK1/IRAK4 activates IRF7.
  IRF7 induces expression of 113912225 [IFNA] group and IFNB1.
  IFNB1 group (IFNB1, 113912225 [IFNA], 113934655 [IFNA], 113934667 [IFNA], 113934678 [IFNA], 113934682 [IFNA], 113934985 [IFNA]) activates IFNAR1/IFNAR2.
  IFNAR1/IFNAR2 binds JAK1/TYK2.
  JAK1/TYK2 activates STAT1/STAT2 by phosphorylation.
  STAT1/STAT2 binds IRF9.
  IRF9 induces expression of OAS3/OAS2/OAS1, ADAR, MX1/MX2 and EIF2AK2.
  RACK1/113939218 [RACK1] binds IFNAR1/IFNAR2 and STAT1/STAT2.
  TNFAIP3 inhibits TRAF6.
  NFKB1/RELA induces expression of IL1A/IL1B, IL6 and IL12A/IL12B.
  EIF2AK2 phosphorylates EIF2S1.
  FASLG activates FAS.
  FAS activates FADD/113931151 [FADD].
  FADD/113931151 [FADD] activates CASP8.
  CASP8 activates CASP3 and BID.
  BID activates BAX and BAK1.
  RCHY1 inhibits TP53 by ubiquitination.
  TP73 induces expression of BBC3.
  TRADD activates FADD/113931151 [FADD].
  BAD inhibits BCL2 and BCL2L1.
  BCL2 inhibits BAX and BAK1.
  113911261 [CYC]/113926974 [CYC] activates CASP9.
  CASP9 activates CASP3.
  APAF1 activates CASP9.
  CDKN1B inhibits the complex of CCND1 group (CCND1, CCND2, CCND3, CCNE2, CCNE1) + CDK4/CDK6.
  IL2 activates IL2RA/IL2RB/IL2RG.
  IL2RA/IL2RB/IL2RG binds JAK1/JAK3.
  JAK1/JAK3 activates STAT3/STAT5B/113939059 [STAT5A] by phosphorylation.
  CD28 indirectly activates PIK3R3 group (PIK3R3, PIK3R2, PIK3R1, PIK3CB, PIK3CA, PIK3CD).
  PIK3R3 group activates Phosphatidylinositol-3,4,5-trisphosphate.
  Phosphatidylinositol-3,4,5-trisphosphate activates AKT1/AKT3/AKT2.
  AKT1/AKT3/AKT2 inhibits GSK3B by phosphorylation.
  CBLB inhibits PIK3R3 group by ubiquitination.
  SLAMF1 inhibits and represses expression of IL12A/IL12B.
  113933575 [FCGR2B] inhibits and represses expression of IL12A/IL12B.

## Genes
  PIK3CB (113917022): phosphatidylinositol 4,5-bisphosphate 3-kinase catalytic subunit beta isoform isoform X1 [K00922; EC 2.7.1.153]
  PIK3CA (113918898): phosphatidylinositol 4,5-bisphosphate 3-kinase catalytic subunit alpha isoform [K00922; EC 2.7.1.153]
  PIK3CD (113924761): phosphatidylinositol 4,5-bisphosphate 3-kinase catalytic subunit delta isoform isoform X1 [K00922; EC 2.7.1.153]
  APAF1 (113921409): apoptotic protease-activating factor 1 [K02084]
  CDK4 (113921783): cyclin-dependent kinase 4 [K02089; EC 2.7.11.22]
  CDK6 (113911106): cyclin-dependent kinase 6 [K02091; EC 2.7.11.22]
  BAD (113914539): bcl2-associated agonist of cell death [K02158]
  BAX (113935677): apoptosis regulator BAX isoform X1 [K02159]
  BCL2 (113912489): apoptosis regulator Bcl-2 isoform X1 [K02161]
  CASP3 (113924509): caspase-3 isoform X1 [K02187; EC 3.4.22.56]
  FADD (113914747): FAS-associated death domain protein [K02373]
  113931151: FAS-associated death domain protein [K02373]
  NFKB1 (113924266): nuclear factor NF-kappa-B p105 subunit isoform X1 [K02580]
  NFKBIB (113936110): NF-kappa-B inhibitor beta [K02581]
  PIK3R3 (113911688): phosphatidylinositol 3-kinase regulatory subunit gamma isoform X1 [K02649]
  PIK3R2 (113917179): phosphatidylinositol 3-kinase regulatory subunit beta [K02649]
  PIK3R1 (113928897): phosphatidylinositol 3-kinase regulatory subunit alpha isoform X1 [K02649]
  GSK3B (113918509): glycogen synthase kinase-3 beta isoform X1 [K03083; EC 2.7.11.26]
  113929025: casein kinase II subunit alpha [K03097; EC 2.7.11.1]
  CSNK2A2 (113935942): casein kinase II subunit alpha' isoform X1 [K03097; EC 2.7.11.1]
  CSNK2A1 (113937056): LOW QUALITY PROTEIN: casein kinase II subunit alpha [K03097; EC 2.7.11.1]
  113925460: casein kinase II subunit beta [K03115]
  113927342: casein kinase II subunit beta [K03115]
  CSNK2B (113927749): casein kinase II subunit beta isoform X1 [K03115]
  113932824: casein kinase II subunit beta [K03115]
  TRADD (113935781): tumor necrosis factor receptor type 1-associated DEATH domain protein [K03171]
  TRAF3 (113908816): LOW QUALITY PROTEIN: TNF receptor-associated factor 3 [K03174]
  TRAF6 (113913973): TNF receptor-associated factor 6 [K03175; EC 2.3.2.27]
  EIF2S1 (113909121): eukaryotic translation initiation factor 2 subunit 1 [K03237]
  EIF3H (113910341): translation initiation factor 3 subunit H [K03247]
  HSPA8 (113913731): heat shock cognate 71 kDa protein [K03283]
  113925488: heat shock 70kDa protein 1/6/8 [K03283]
  HSPA1L (113927727): heat shock 70 kDa protein 1-like isoform X1 [K03283]
  HSPA1B (113927729): heat shock 70 kDa protein 1B [K03283]
  113928528: heat shock 70kDa protein 1/6/8 [K03283]
  113930576: heat shock 70kDa protein 1/6/8 [K03283]
  118357183: heat shock 70kDa protein 1/6/8 [K03283]
  FOS (113910278): proto-oncogene c-Fos [K04379]
  IL1A (113938273): interleukin-1 alpha isoform X1 [K04383]
  FASLG (113931754): tumor necrosis factor ligand superfamily member 6 [K04389]
  FAS (113921804): tumor necrosis factor receptor superfamily member 6 [K04390]
  CASP8 (113919983): caspase-8 [K04398; EC 3.4.22.61]
  CASP9 (113909591): LOW QUALITY PROTEIN: caspase-9 [K04399; EC 3.4.22.62]
  TAB2 (113927705): TGF-beta-activated kinase 1 and MAP3K7-binding protein 2 [K04404]
  MAP3K7 (113926671): mitogen-activated protein kinase kinase kinase 7 isoform X1 [K04427; EC 2.7.11.25]
  MAPK8 (113922602): mitogen-activated protein kinase 8 isoform X1 [K04440; EC 2.7.11.24]
  MAPK10 (113925863): mitogen-activated protein kinase 10 isoform X1 [K04440; EC 2.7.11.24]
  MAPK9 (113928769): mitogen-activated protein kinase 9 isoform X1 [K04440; EC 2.7.11.24]
  JUN (113939569): transcription factor AP-1 [K04448]
  TP53 (113939587): cellular tumor antigen p53 isoform X1 [K04451]
  AKT1 (113910017): RAC-alpha serine/threonine-protein kinase isoform X1 [K04456; EC 2.7.11.1]
  AKT3 (113932035): RAC-gamma serine/threonine-protein kinase isoform X1 [K04456; EC 2.7.11.1]
  AKT2 (113935537): RAC-beta serine/threonine-protein kinase isoform X1 [K04456; EC 2.7.11.1]
  CHUK (113923411): inhibitor of nuclear factor kappa-B kinase subunit alpha isoform X1 [K04467; EC 2.7.11.10]
  CCND1 (113914083): G1/S-specific cyclin-D1 [K04503]
  IL1B (113937839): interleukin-1 beta [K04519]
  BCL2L1 (113936987): bcl-2-like protein 1 [K04570]
  STAT3 (113939486): signal transducer and activator of transcription 3 isoform X1 [K04692]
  IRF9 (113910424): interferon regulatory factor 9 isoform X1 [K04693]
  BID (113922975): BH3-interacting domain death agonist isoform X1 [K04726]
  MYD88 (113916493): myeloid differentiation primary response protein MyD88 isoform X1 [K04729]
  IRAK1 (113931272): interleukin-1 receptor-associated kinase 1 isoform X1 [K04730; EC 2.7.11.1]
  IRAK4 (113922141): interleukin-1 receptor-associated kinase 4 isoform X1 [K04733; EC 2.7.11.1]
  NFKBIA (113910226): NF-kappa-B inhibitor alpha isoform X1 [K04734]
  RELA (113914948): transcription factor p65 [K04735]
  IL2RA (113922120): interleukin-2 receptor subunit alpha isoform X1 [K05068]
  IL2RB (113923121): interleukin-2 receptor subunit beta isoform X1 [K05069]
  IL2RG (113930805): cytokine receptor common subunit gamma [K05070]
  IFNAR1 (113918089): interferon alpha/beta receptor 1 isoform X1 [K05130]
  IFNAR2 (113916429): interferon alpha/beta receptor 2 isoform X1 [K05131]
  TLR7 (113931554): toll-like receptor 7 isoform X1 [K05404]
  IL6 (113911910): interleukin-6 [K05405]
  IL12A (113916510): interleukin-12 subunit alpha isoform X1 [K05406]
  TBK1 (113921986): serine/threonine-protein kinase TBK1 isoform X1 [K05410; EC 2.7.11.10]
  IRF3 (113936398): interferon regulatory factor 3 isoform X1 [K05411]
  113912225: interferon alpha [K05414]
  113934655: interferon alpha [K05414]
  113934667: interferon alpha [K05414]
  113934678: interferon alpha [K05414]
  113934682: interferon alpha [K05414]
  113934985: interferon alpha [K05414]
  IFNB1 (113934419): interferon beta [K05415]
  IL12B (113929340): interleukin-12 subunit beta [K05425]
  IL2 (113925933): interleukin-2 [K05429]
  MSN (113930697): moesin [K05763]
  CD3D (113914770): T-cell surface glycoprotein CD3 delta chain [K06450]
  CD3E (113913757): T-cell surface glycoprotein CD3 epsilon chain [K06451]
  CD3G (113914424): T-cell surface glycoprotein CD3 gamma chain [K06452]
  CD28 (113920789): LOW QUALITY PROTEIN: T-cell-specific surface glycoprotein CD28 [K06470]
  SLAMF1 (113931753): signaling lymphocytic activation molecule family member 1 [K06536]
  CD209 (113917369): C-type lectin domain family 4 member L/M [K06563]
  CDKN1B (113922890): cyclin-dependent kinase inhibitor 1B [K06624]
  CCNE2 (113930564): G1/S-specific cyclin-E2 isoform X1 [K06626]
  CCNE1 (113936714): G1/S-specific cyclin-E1 isoform X1 [K06626]
  IKBKB (113924180): LOW QUALITY PROTEIN: inhibitor of nuclear factor kappa-B kinase subunit beta [K07209; EC 2.7.11.10]
  113930597: inhibitor of nuclear factor kappa-B kinase subunit gamma [K07210]
  IKBKG (113930605): NF-kappa-B essential modulator isoform X1 [K07210]
  118356554: inhibitor of nuclear factor kappa-B kinase subunit gamma [K07210]
  IKBKE (113932728): inhibitor of nuclear factor kappa-B kinase subunit epsilon isoform X1 [K07211; EC 2.7.11.10]
  RAB9A (113931455): Ras-related protein Rab-9A [K07899]
  113937932: Ras-related protein Rab-9A [K07899]
  RAB9B (113930184): Ras-related protein Rab-9B [K07900]
  113911261: cytochrome c [K08738]
  113926974: cytochrome c [K08738]
  IRF7 (113914873): interferon regulatory factor 7 isoform X1 [K09447]
  BBC3 (113936070): bcl-2-binding component 3 [K10132]
  RCHY1 (113924554): RING finger and CHY zinc finger domain-containing protein 1 isoform X1 [K10144; EC 2.3.2.27]
  TP73 (113911741): tumor protein p73 isoform X3 [K10148]
  CCND2 (113921399): G1/S-specific cyclin-D2 [K10151]
  CCND3 (113926716): G1/S-specific cyclin-D3 isoform X1 [K10152]
  TLR2 (113925471): toll-like receptor 2 [K10159]
  TLR4 (113934760): toll-like receptor 4 isoform X1 [K10160]
  113917950: toll-like receptor 9 [K10161]
  JAK1 (113908976): tyrosine-protein kinase JAK1 [K11217; EC 2.7.10.2]
  JAK3 (113918596): tyrosine-protein kinase JAK3 isoform X1 [K11218; EC 2.7.10.2]
  TYK2 (113916105): non-receptor tyrosine-protein kinase TYK2 isoform X1 [K11219; EC 2.7.10.2]
  STAT1 (113919574): signal transducer and activator of transcription 1-alpha/beta [K11220]
  STAT2 (113922098): signal transducer and activator of transcription 2 isoform X1 [K11221]
  113939059: signal transducer and activator of transcription 5A [K11223]
  STAT5B (113939349): signal transducer and activator of transcription 5B [K11224]
  TNFAIP3 (113926644): tumor necrosis factor alpha-induced protein 3 isoform X1 [K11859; EC 3.4.19.12]
  113933575: low affinity immunoglobulin gamma Fc receptor II-b [K12560]
  RIGI (113933994): antiviral innate immune response receptor RIG-I isoform X1 [K12646; EC 5.6.2.6]
  IFIH1 (113920745): interferon-induced helicase C domain-containing protein 1 isoform X1 [K12647; EC 5.6.2.6]
  MAVS (113938749): mitochondrial antiviral-signaling protein isoform X1 [K12648]
  ADAR (113932110): double-stranded RNA-specific adenosine deaminase isoform X1 [K12968; EC 3.5.4.37]
  BAK1 (113927365): bcl-2 homologous antagonist/killer isoform X1 [K14021]
  OAS3 (113912618): 2'-5'-oligoadenylate synthase 3 isoform X1 [K14216; EC 2.7.7.84]
  OAS2 (113912619): 2'-5'-oligoadenylate synthase 2 [K14216; EC 2.7.7.84]
  OAS1 (113912658): 2'-5'-oligoadenylate synthase 1 isoform X1 [K14216; EC 2.7.7.84]
  RACK1 (113929373): guanine nucleotide-binding protein subunit beta-2-like 1 protein [K14753]
  113939218: guanine nucleotide-binding protein subunit beta-2-like 1 protein [K14753]
  MX1 (113916706): interferon-induced GTP-binding protein Mx1 [K14754]
  MX2 (113916707): interferon-induced GTP-binding protein Mx2 [K14754]
  EIF2AK2 (113937743): interferon-induced, double-stranded RNA-activated protein kinase isoform X1 [K16195; EC 2.7.11.1]
  CBLB (113917547): E3 ubiquitin-protein ligase CBL-B isoform X1 [K22517; EC 2.3.2.27]

This pathway is Measles - Zalophus californianus (California sea lion).
KEGG pathway zca05162
Class: Human Diseases > Infectious disease: viral

Measles virus (MV) is highly contagious virus that leads infant death worldwide. Humans are the unique natural reservoir for this virus. MV infection is characterized by virus-induced immune suppression that can lead to increased susceptibility to secondary bacterial and viral infections. The P, V and C proteins act as virulence factors to suppress innate immune response in host by inhibiting signaling for both type I IFN induction and JAK/STAT-mediated interferon-stimulated gene (ISG) induction. Moreover,  H protein expressed on viral particles and binding to SLAM or CD46,  as well as N protein liberated from infected cells and interacting with Fc-gamma R, causes an inhibition of IL-12 synthesis in dendritic cells. IL-12 is a key cytokine inducing cellular immune responses to protect host from the harm caused by pathogenic infections.
